Organism: Actinoplanes awajinensis subsp. mycoplanecinus. Proteins placed by automatic annotation (unreviewed entries).

Sub-pathway: L-cysteine from L-homocysteine and L-serine
Step 1 of 2: cystathionine beta-synthase (EC 4.2.1.22). Genes: ADL15_12530 (A0A0X3UVU0), ADL15_44940 (A0A117MLI3)
  L-homocysteine + L-serine = L,L-cystathionine + H2O [RHEA:10112]

Pathway: L-cysteine biosynthesis (amino-acid biosynthesis) in Actinoplanes awajinensis subsp. mycoplanecinus.
